EMBL GEMs Sphingomonas azotifigens NBRC 15497: Cell Envelope Biosynthesis
Organism: Sphingomonas azotifigens NBRC 15497
124 reactions and 49 genes.
The model file names no subsystems; reactions are grouped by the subsystem or pathway that their identifiers have in BiGG, VMH, KEGG or MetaCyc, so a group may be only a fragment of its pathway.

- Acetoacetyl-ACP + H+ + NADPH ⇌ (3R)-3-Hydroxyacyl-[acyl-carrier protein] + NADP+ in the cytosol. 3-oxoacyl-[acyl-carrier-protein] reductase (n-C4:0) (EC 1.1.1.100), encoded by WP_084582281.1 or WP_084582319.1 or WP_084582646.1 or WP_084582776.1 or WP_084583051.1.
- (3R)-3-Hydroxyacyl-[acyl-carrier protein] → But-2-enoyl-[acyl-carrier protein] + H2O in the cytosol. 3-hydroxyacyl-[acyl-carrier-protein] dehydratase (n-C4:0) (EC 4.2.1.58), encoded by WP_084580965.1.
- But-2-enoyl-[acyl-carrier protein] + H+ + NADH → Butyryl-ACP (n-C4:0ACP) + NAD+ in the cytosol. Enoyl-[acyl-carrier-protein] reductase (NADH) (n-C4:0) (EC 2.3.1.-), encoded by WP_084581631.1 or WP_084583974.1.
- Butyryl-ACP (n-C4:0ACP) + H+ + Malonyl-[acyl-carrier protein] → 3-Oxohexanoyl-[acyl-carrier protein] + Acyl carrier protein + CO2 in the cytosol. 3-oxoacyl-[acyl-carrier-protein] synthase (n-C6:0) (EC 2.3.1.86), encoded by WP_084582391.1 or WP_084582644.1.
- 3-Oxohexanoyl-[acyl-carrier protein] + H+ + NADPH ⇌ (R)-3-Hydroxyhexanoyl-[acyl-carrier protein] + NADP+ in the cytosol. 3-oxoacyl-[acyl-carrier-protein] reductase (n-C6:0) (EC 2.3.1.86), encoded by WP_084582281.1 or WP_084582319.1 or WP_084582646.1 or WP_084582776.1 or WP_084583051.1.
- (R)-3-Hydroxyhexanoyl-[acyl-carrier protein] → H2O + Trans-Hex-2-enoyl-[acyl-carrier protein] in the cytosol. 3-hydroxyacyl-[acyl-carrier-protein] dehydratase (n-C6:0) (EC 4.2.1.59), encoded by WP_084580965.1.
- H+ + NADH + Trans-Hex-2-enoyl-[acyl-carrier protein] → Hexanoyl-ACP (n-C6:0ACP) + NAD+ in the cytosol. Enoyl-[acyl-carrier-protein] reductase (NADH) (n-C6:0) (EC 2.3.1.-), encoded by WP_084581631.1 or WP_084583974.1.
- H+ + Hexanoyl-ACP (n-C6:0ACP) + Malonyl-[acyl-carrier protein] → 3-Oxooctanoyl-[acyl-carrier protein] + Acyl carrier protein + CO2 in the cytosol. 3-oxoacyl-[acyl-carrier-protein] synthase (n-C8:0) (EC 2.3.1.86), encoded by WP_084582391.1 or WP_084582644.1.
- 3-Oxooctanoyl-[acyl-carrier protein] + H+ + NADPH ⇌ (R)-3-Hydroxyoctanoyl-[acyl-carrier protein] + NADP+ in the cytosol. 3-oxoacyl-[acyl-carrier-protein] reductase (n-C8:0) (EC 2.3.1.86), encoded by WP_084582281.1 or WP_084582319.1 or WP_084582646.1 or WP_084582776.1 or WP_084583051.1.
- (R)-3-Hydroxyoctanoyl-[acyl-carrier protein] → H2O + Trans-Oct-2-enoyl-[acyl-carrier protein] in the cytosol. 3-hydroxyacyl-[acyl-carrier-protein] dehydratase (n-C8:0) (EC 4.2.1.59), encoded by WP_084580965.1.
- H+ + NADH + Trans-Oct-2-enoyl-[acyl-carrier protein] → NAD+ + Octanoyl-ACP (n-C8:0ACP) in the cytosol. Enoyl-[acyl-carrier-protein] reductase (NADH) (n-C8:0) (EC 2.3.1.-), encoded by WP_084581631.1 or WP_084583974.1.
- H+ + Malonyl-[acyl-carrier protein] + Octanoyl-ACP (n-C8:0ACP) → 3-Oxodecanoyl-[acyl-carrier protein] + Acyl carrier protein + CO2 in the cytosol. 3-oxoacyl-[acyl-carrier-protein] synthase (n-C10:0) (EC 2.3.1.86), encoded by WP_084582391.1 or WP_084582644.1.
- 3-Oxodecanoyl-[acyl-carrier protein] + H+ + NADPH ⇌ (R)-3-Hydroxydecanoyl-[acyl-carrier protein] + NADP+ in the cytosol. 3-oxoacyl-[acyl-carrier-protein] reductase (n-C10:0) (EC 2.3.1.86), encoded by WP_084582281.1 or WP_084582319.1 or WP_084582646.1 or WP_084582776.1 or WP_084583051.1.
- (R)-3-Hydroxydecanoyl-[acyl-carrier protein] → H2O + Trans-Dec-2-enoyl-[acyl-carrier protein] in the cytosol. 3-hydroxyacyl-[acyl-carrier-protein] dehydratase (n-C10:0) (EC 4.2.1.59), encoded by WP_084580965.1.
- H+ + NADH + Trans-Dec-2-enoyl-[acyl-carrier protein] → Decanoyl-ACP (n-C10:0ACP) + NAD+ in the cytosol. Enoyl-[acyl-carrier-protein] reductase (NADH) (n-C10:0) (EC 2.3.1.-), encoded by WP_084581631.1 or WP_084583974.1.
- Decanoyl-ACP (n-C10:0ACP) + H+ + Malonyl-[acyl-carrier protein] → 3-Oxododecanoyl-[acyl-carrier protein] + Acyl carrier protein + CO2 in the cytosol. 3-oxoacyl-[acyl-carrier-protein] synthase (n-C12:0) (EC 2.3.1.86), encoded by WP_084582391.1 or WP_084582644.1.
- 3-Oxododecanoyl-[acyl-carrier protein] + H+ + NADPH ⇌ (R)-3-Hydroxydodecanoyl-[acyl-carrier protein] + NADP+ in the cytosol. 3-oxoacyl-[acyl-carrier-protein] reductase (n-C12:0) (EC 2.3.1.86), encoded by WP_084582281.1 or WP_084582319.1 or WP_084582646.1 or WP_084582776.1 or WP_084583051.1.
- (R)-3-Hydroxydodecanoyl-[acyl-carrier protein] → H2O + Trans-Dodec-2-enoyl-[acyl-carrier protein] in the cytosol. 3-hydroxyacyl-[acyl-carrier-protein] dehydratase (n-C12:0) (EC 4.2.1.59), encoded by WP_084580965.1.
- H+ + NADH + Trans-Dodec-2-enoyl-[acyl-carrier protein] → Dodecanoyl-ACP (n-C12:0ACP) + NAD+ in the cytosol. Enoyl-[acyl-carrier-protein] reductase (NADH) (n-C12:0) (EC 2.3.1.-), encoded by WP_084581631.1 or WP_084583974.1.
- Dodecanoyl-ACP (n-C12:0ACP) + H+ + Malonyl-[acyl-carrier protein] → 3-Oxotetradecanoyl-[acyl-carrier protein] + Acyl carrier protein + CO2 in the cytosol. 3-oxoacyl-[acyl-carrier-protein] synthase (n-C14:0) (EC 2.3.1.86), encoded by WP_084582391.1 or WP_084582644.1.
- 3-Oxotetradecanoyl-[acyl-carrier protein] + H+ + NADPH ⇌ (R)-3-Hydroxytetradecanoyl-[acyl-carrier protein] + NADP+ in the cytosol. 3-oxoacyl-[acyl-carrier-protein] reductase (n-C14:0) (EC 2.3.1.86), encoded by WP_084582281.1 or WP_084582319.1 or WP_084582646.1 or WP_084582776.1 or WP_084583051.1.
- (R)-3-Hydroxytetradecanoyl-[acyl-carrier protein] → H2O + Trans-Tetradec-2-enoyl-[acyl-carrier protein] in the cytosol. 3-hydroxyacyl-[acyl-carrier-protein] dehydratase (n-C14:0) (EC 4.2.1.59), encoded by WP_084580965.1.
- H+ + NADH + Trans-Tetradec-2-enoyl-[acyl-carrier protein] → Myristoyl-ACP (n-C14:0ACP) + NAD+ in the cytosol. Enoyl-[acyl-carrier-protein] reductase (NADH) (n-C14:0) (EC 2.3.1.-), encoded by WP_084581631.1 or WP_084583974.1.
- H+ + Malonyl-[acyl-carrier protein] + Myristoyl-ACP (n-C14:0ACP) → 3-Oxohexadecanoyl-[acyl-carrier protein] + Acyl carrier protein + CO2 in the cytosol. 3-oxoacyl-[acyl-carrier-protein] synthase (n-C16:0) (EC 2.3.1.86), encoded by WP_084582391.1 or WP_084582644.1.
- 3-Oxohexadecanoyl-[acyl-carrier protein] + H+ + NADPH ⇌ R-3-hydroxypalmitoyl-[acyl-carrier protein] + NADP+ in the cytosol. 3-oxoacyl-[acyl-carrier-protein] reductase (n-C16:0) (EC 2.3.1.86), encoded by WP_084582281.1 or WP_084582319.1 or WP_084582646.1 or WP_084582776.1 or WP_084583051.1.
- R-3-hydroxypalmitoyl-[acyl-carrier protein] → H2O + Trans-Hexadec-2-enoyl-[acyl-carrier protein] in the cytosol. 3-hydroxyacyl-[acyl-carrier-protein] dehydratase (n-C16:0) (EC 4.2.1.59), encoded by WP_084580965.1.
- H+ + NADH + Trans-Hexadec-2-enoyl-[acyl-carrier protein] → NAD+ + Palmitoyl-ACP (n-C16:0ACP) in the cytosol. Enoyl-[acyl-carrier-protein] reductase (NADH) (n-C16:0) (EC 1.3.1.9), encoded by WP_084581631.1 or WP_084583974.1.
- H+ + Malonyl-[acyl-carrier protein] + Palmitoyl-ACP (n-C16:0ACP) → 3-Oxooctadecanoyl-[acyl-carrier protein] + Acyl carrier protein + CO2 in the cytosol. 3-oxoacyl-[acyl-carrier-protein] synthase (n-C18:0) (EC 2.3.1.41), encoded by WP_084582391.1 or WP_084582644.1.
- 3-Oxooctadecanoyl-[acyl-carrier protein] + H+ + NADPH ⇌ (R)-3-Hydroxyoctadecanoyl-[acyl-carrier protein] + NADP+ in the cytosol. 3-oxoacyl-[acyl-carrier-protein] reductase (n-C18:0) (EC 1.1.1.100), encoded by WP_084582281.1 or WP_084582319.1 or WP_084582646.1 or WP_084582776.1 or WP_084583051.1.
- (R)-3-Hydroxyoctadecanoyl-[acyl-carrier protein] → H2O + Trans-octadec-2-enoyl-[acyl-carrier protein] in the cytosol. 3-hydroxyacyl-[acyl-carrier-protein] dehydratase (n-C18:0) (EC 4.2.1.61), encoded by WP_084580965.1.
- H+ + NADH + Trans-octadec-2-enoyl-[acyl-carrier protein] → NAD+ + Octadecanoyl-ACP (n-C18:0ACP) in the cytosol. Enoyl-[acyl-carrier-protein] reductase (NADH) (n-C18:0) (EC 1.3.1.9), encoded by WP_084581631.1 or WP_084583974.1.
- H+ + NADPH + Trans-octadec-2-enoyl-[acyl-carrier protein] → NADP+ + Octadecanoyl-ACP (n-C18:0ACP) in the cytosol. Enoyl-[acyl-carrier-protein] reductase (NADPH) (n-C18:0) (EC 1.3.1.10), encoded by WP_084581300.1 or WP_084583974.1.
- Acyl carrier protein + ATP + Tetradecanoate (n-C14:0) → AMP + Myristoyl-ACP (n-C14:0ACP) + Diphosphate in the cytosol. Acyl-[acyl-carrier-protein] synthetase (n-C14:0) (EC 6.2.1.20), encoded by WP_084582084.1.
- Acyl carrier protein + ATP + Tetradecenoate (n-C14:1) → AMP + Diphosphate + Cis-tetradec-7-enoyl-[acyl-carrier protein] (n-C14:1) in the cytosol. Acyl-[acyl-carrier-protein] synthetase  (n-C14:1) (EC 6.2.1.20), encoded by WP_084582084.1.
- H+ + Malonyl-[acyl-carrier protein] + Cis-tetradec-7-enoyl-[acyl-carrier protein] (n-C14:1) → 3-oxo-cis-palm-9-eoyl-[acyl-carrier protein] + Acyl carrier protein + CO2 in the cytosol. 3-oxoacyl-[acyl-carrier-protein] synthase (n-C16:1) (EC 2.3.1.41), encoded by WP_084582391.1 or WP_084582644.1.
- 3-oxo-cis-palm-9-eoyl-[acyl-carrier protein] + H+ + NADPH → (R)-3-hydroxy-cis-palm-9-eoyl-[acyl-carrier protein] + NADP+ in the cytosol. 3-oxoacyl-[acyl-carrier-protein] reductase (n-C16:1) (EC 1.1.1.100), encoded by WP_084582281.1 or WP_084582319.1 or WP_084582646.1 or WP_084582776.1 or WP_084583051.1.
- (R)-3-hydroxy-cis-palm-9-eoyl-[acyl-carrier protein] → H2O + Trans-3-cis-9-palmitoleoyl-[acyl-carrier protein] in the cytosol. 3-hydroxyacyl-[acyl-carrier-protein] dehydratase (n-C16:1) (EC 4.2.1.61), encoded by WP_084580965.1.
- H+ + NADH + Trans-3-cis-9-palmitoleoyl-[acyl-carrier protein] → Cis-hexadec-9-enoyl-[acyl-carrier protein] (n-C16:1) + NAD+ in the cytosol. Enoyl-[acyl-carrier-protein] reductase (NADH) (n-C16:1) (EC 1.3.1.9), encoded by WP_084581631.1 or WP_084583974.1.
- H+ + Cis-hexadec-9-enoyl-[acyl-carrier protein] (n-C16:1) + Malonyl-[acyl-carrier protein] → 3-oxo-cis-vacc-11-enoyl-[acyl-carrier protein] + Acyl carrier protein + CO2 in the cytosol. 3-oxoacyl-[acyl-carrier-protein] synthase (n-C18:1) (EC 2.3.1.179), encoded by WP_084582391.1 or WP_084582644.1.
- 3-oxo-cis-vacc-11-enoyl-[acyl-carrier protein] + H+ + NADPH → (R)-3-hydroxy-cis-vacc-11-enoyl-[acyl-carrier protein] + NADP+ in the cytosol. 3-oxoacyl-[acyl-carrier-protein] reductase (n-C18:1) (EC 1.1.1.100), encoded by WP_084582281.1 or WP_084582319.1 or WP_084582646.1 or WP_084582776.1 or WP_084583051.1.
- (R)-3-hydroxy-cis-vacc-11-enoyl-[acyl-carrier protein] → H2O + Trans-3-cis-11-vacceoyl-[acyl-carrier protein] in the cytosol. 3-hydroxyacyl-[acyl-carrier-protein] dehydratase (n-C18:1) (EC 4.2.1.61), encoded by WP_084580965.1.
- H+ + NADH + Trans-3-cis-11-vacceoyl-[acyl-carrier protein] → NAD+ + Cis-octadec-11-enoyl-[acyl-carrier protein] (n-C18:1) in the cytosol. Enoyl-[acyl-carrier-protein] reductase (NADH) (n-C18:1) (EC 1.3.1.9), encoded by WP_084581631.1 or WP_084583974.1.
- H+ + NADPH + Trans-3-cis-11-vacceoyl-[acyl-carrier protein] → NADP+ + Cis-octadec-11-enoyl-[acyl-carrier protein] (n-C18:1) in the cytosol. Enoyl-[acyl-carrier-protein] reductase (NADPH) (n-C18:1) (EC 1.3.1.10), encoded by WP_084581300.1 or WP_084583974.1.
- Acyl carrier protein + ATP + Hexadecanoate (n-C16:0) → AMP + Palmitoyl-ACP (n-C16:0ACP) + Diphosphate in the cytosol. Acyl-[acyl-carrier-protein] synthetase  (n-C16:0) (EC 6.2.1.20), encoded by WP_084582084.1.
- Acyl carrier protein + ATP + Hexadecenoate (n-C16:1) → AMP + Cis-hexadec-9-enoyl-[acyl-carrier protein] (n-C16:1) + Diphosphate in the cytosol. Acyl-[acyl-carrier-protein] synthetase  (n-C16:1), encoded by WP_084582084.1.
- Acyl carrier protein + ATP + Octadecenoate (n-C18:1) → AMP + Cis-octadec-11-enoyl-[acyl-carrier protein] (n-C18:1) + Diphosphate in the cytosol. Acyl-[acyl-carrier-protein] synthetase  (n-C18:1), encoded by WP_084582084.1.
- Acyl carrier protein + ATP + Octadecanoate (n-C18:0) → AMP + Octadecanoyl-ACP (n-C18:0ACP) + Diphosphate in the cytosol. Acyl-[acyl-carrier-protein] synthetase  (n-C18:0) (EC 6.2.1.20), encoded by WP_084582084.1.
- Acyl carrier protein + ATP + Dodecanoate (n-C12:0) → AMP + Dodecanoyl-ACP (n-C12:0ACP) + Diphosphate in the cytosol. Acyl-[acyl-carrier-protein] synthetase  (n-C12:0) (EC 6.2.1.), encoded by WP_084582084.1.
- Acyl carrier protein + ATP + Decanoate (n-C10:0) → AMP + Decanoyl-ACP (n-C10:0ACP) + Diphosphate in the cytosol. Acyl-[acyl-carrier-protein] synthetase  (n-C10:0) (EC 6.2.1.20), encoded by WP_084582084.1.
- Acyl carrier protein + ATP + Octanoate (n-C8:0) → AMP + Octanoyl-ACP (n-C8:0ACP) + Diphosphate in the cytosol. Acyl-[acyl-carrier-protein] synthetase  (n-C8:0) (EC 6.2.1.), encoded by WP_084582084.1.
- H+ + NADPH + Trans-3-cis-9-palmitoleoyl-[acyl-carrier protein] → Cis-hexadec-9-enoyl-[acyl-carrier protein] (n-C16:1) + NADP+ in the cytosol. Enoyl-[acyl-carrier-protein] reductase (NADPH) (n-C16:1) (EC 1.3.1.10), encoded by WP_084581300.1 or WP_084583974.1.
- H+ + NADPH + Trans-Hexadec-2-enoyl-[acyl-carrier protein] → NADP+ + Palmitoyl-ACP (n-C16:0ACP) in the cytosol. Enoyl-[acyl-carrier-protein] reductase (NADPH) (n-C16:0) (EC 1.3.1.10), encoded by WP_084581300.1 or WP_084583974.1.
- H+ + NADPH + Trans-Tetradec-2-enoyl-[acyl-carrier protein] → Myristoyl-ACP (n-C14:0ACP) + NADP+ in the cytosol. Enoyl-[acyl-carrier-protein] reductase (NADPH) (n-C14:0) (EC 2.3.1.86), encoded by WP_084581300.1 or WP_084583974.1.
- H+ + NADPH + Trans-Dodec-2-enoyl-[acyl-carrier protein] → Dodecanoyl-ACP (n-C12:0ACP) + NADP+ in the cytosol. Enoyl-[acyl-carrier-protein] reductase (NADPH) (n-C12:0) (EC 2.3.1.86), encoded by WP_084581300.1 or WP_084583974.1.
- H+ + NADPH + Trans-Dec-2-enoyl-[acyl-carrier protein] → Decanoyl-ACP (n-C10:0ACP) + NADP+ in the cytosol. Enoyl-[acyl-carrier-protein] reductase (NADPH) (n-C10:0) (EC 2.3.1.86), encoded by WP_084581300.1 or WP_084583974.1.
- Trans-Dec-2-enoyl-[acyl-carrier protein] ⇌ Cis-dec-3-enoyl-[acyl-carrier protein] (n-C10:1) in the cytosol. Trans-2-decenoyl-ACP isomerase, encoded by WP_084580965.1.
- Cis-dec-3-enoyl-[acyl-carrier protein] (n-C10:1) + H+ + Malonyl-[acyl-carrier protein] → 3-oxo-cis-dodec-5-enoyl-[acyl-carrier protein] + Acyl carrier protein + CO2 in the cytosol. 3-oxoacyl-[acyl-carrier-protein] synthase (n-C12:1) (EC 2.3.1.41), encoded by WP_084582391.1 or WP_084582644.1.
- 3-oxo-cis-dodec-5-enoyl-[acyl-carrier protein] + H+ + NADPH → (R)-3-hydroxy-cis-dodec-5-enoyl-[acyl-carrier protein] + NADP+ in the cytosol. 3-oxoacyl-[acyl-carrier-protein] reductase (n-C12:1) (EC 1.1.1.100), encoded by WP_084582281.1 or WP_084582319.1 or WP_084582646.1 or WP_084582776.1 or WP_084583051.1.
- (R)-3-hydroxy-cis-dodec-5-enoyl-[acyl-carrier protein] → H2O + Trans-3-cis-5-dodecenoyl-[acyl-carrier protein] in the cytosol. 3-hydroxyacyl-[acyl-carrier-protein] dehydratase (n-C12:1) (EC 4.2.1.61), encoded by WP_084580965.1.
- H+ + NADH + Trans-3-cis-5-dodecenoyl-[acyl-carrier protein] → Cis-dodec-5-enoyl-[acyl-carrier protein] (n-C12:1) + NAD+ in the cytosol. Enoyl-[acyl-carrier-protein] reductase (NADH) (n-C12:1) (EC 1.3.1.9), encoded by WP_084581631.1 or WP_084583974.1.
- Cis-dodec-5-enoyl-[acyl-carrier protein] (n-C12:1) + H+ + Malonyl-[acyl-carrier protein] → 3-oxo-cis-myristol-7-eoyl-[acyl-carrier protein] + Acyl carrier protein + CO2 in the cytosol. 3-oxoacyl-[acyl-carrier-protein] synthase (n-C14:1) (EC 2.3.1.41), encoded by WP_084582391.1 or WP_084582644.1.
- 3-oxo-cis-myristol-7-eoyl-[acyl-carrier protein] + H+ + NADPH → (R)-3-hydroxy-cis-myristol-7-eoyl-[acyl-carrier protein] + NADP+ in the cytosol. 3-oxoacyl-[acyl-carrier-protein] reductase (n-C14:1) (EC 1.1.1.100), encoded by WP_084582281.1 or WP_084582319.1 or WP_084582646.1 or WP_084582776.1 or WP_084583051.1.
- (R)-3-hydroxy-cis-myristol-7-eoyl-[acyl-carrier protein] → H2O + Trans-3-cis-7-myristoleoyl-[acyl-carrier protein] in the cytosol. 3-hydroxyacyl-[acyl-carrier-protein] dehydratase (n-C14:1) (EC 4.2.1.61), encoded by WP_084580965.1.
- H+ + NADH + Trans-3-cis-7-myristoleoyl-[acyl-carrier protein] → NAD+ + Cis-tetradec-7-enoyl-[acyl-carrier protein] (n-C14:1) in the cytosol. Enoyl-[acyl-carrier-protein] reductase (NADH) (n-C14:1) (EC 1.3.1.9), encoded by WP_084581631.1 or WP_084583974.1.
- H+ + NADPH + Trans-3-cis-7-myristoleoyl-[acyl-carrier protein] → NADP+ + Cis-tetradec-7-enoyl-[acyl-carrier protein] (n-C14:1) in the cytosol. Enoyl-[acyl-carrier-protein] reductase (NADPH) (n-C14:1) (EC 1.3.1.10), encoded by WP_084581300.1 or WP_084583974.1.
- H+ + NADPH + Trans-3-cis-5-dodecenoyl-[acyl-carrier protein] → Cis-dodec-5-enoyl-[acyl-carrier protein] (n-C12:1) + NADP+ in the cytosol. Enoyl-[acyl-carrier-protein] reductase (NADPH) (n-C12:1) (EC 1.3.1.10), encoded by WP_084581300.1 or WP_084583974.1.
- H+ + NADPH + Trans-Oct-2-enoyl-[acyl-carrier protein] → NADP+ + Octanoyl-ACP (n-C8:0ACP) in the cytosol. Enoyl-[acyl-carrier-protein] reductase (NADPH) (n-C8:0) (EC 2.3.1.86), encoded by WP_084581300.1 or WP_084583974.1.
- H+ + NADPH + Trans-Hex-2-enoyl-[acyl-carrier protein] → Hexanoyl-ACP (n-C6:0ACP) + NADP+ in the cytosol. Enoyl-[acyl-carrier-protein] reductase (NADPH) (n-C6:0) (EC 2.3.1.86), encoded by WP_084581300.1 or WP_084583974.1.
- But-2-enoyl-[acyl-carrier protein] + H+ + NADPH → Butyryl-ACP (n-C4:0ACP) + NADP+ in the cytosol. Enoyl-[acyl-carrier-protein] reductase (NADPH) (n-C4:0) (EC 2.3.1.86), encoded by WP_084581300.1 or WP_084583974.1.
- 2 D-Alanine + ATP ⇌ ADP + D-Alanyl-D-alanine + H+ + Phosphate in the cytosol. D-alanine-D-alanine ligase (reversible) (EC 6.3.2.4), encoded by WP_084580425.1.
- D-Alanyl-D-alanine + ATP + UDP-N-acetylmuramoyl-L-alanyl-D-gamma-glutamyl-meso-2,6-diaminopimelate → ADP + H+ + Phosphate + UDP-N-acetylmuramoyl-L-alanyl-D-glutamyl-meso-2,6-diaminopimeloyl-D-alanyl-D-alanine in the cytosol. UDP-N-acetylmuramoyl-L-alanyl-D-glutamyl-meso-2,6-diaminopimeloyl-D-alanyl-D-alanine synthetase (EC 6.3.2.10), encoded by WP_084580413.1.
- Undecaprenyl phosphate + UDP-N-acetylmuramoyl-L-alanyl-D-glutamyl-meso-2,6-diaminopimeloyl-D-alanyl-D-alanine → Undecaprenyl-diphospho-N-acetylmuramoyl-L-alanyl-D-glutamyl-meso-2,6-diaminopimeloyl-D-alanyl-D-alanine + UMP in the cytosol. Phospho-N-acetylmuramoyl-pentapeptide-transferase (meso-2,6-diaminopimelate) (EC 2.7.8.13), encoded by WP_084580384.1.
- UDP-N-acetyl-D-glucosamine + Undecaprenyl-diphospho-N-acetylmuramoyl-L-alanyl-D-glutamyl-meso-2,6-diaminopimeloyl-D-alanyl-D-alanine → H+ + Undecaprenyl-diphospho-N-acetylmuramoyl-(N-acetylglucosamine)-L-ala-D-glu-meso-2,6-diaminopimeloyl-D-ala-D-ala + UDP in the cytosol. UDP-N-acetylglucosamine-N-acetylmuramyl-(pentapeptide)pyrophosphoryl-undecaprenol N-acetylglucosamine transferase (EC 2.4.1.227), encoded by WP_084580419.1.
- Ethanolamine → Acetaldehyde + Ammonium in the cytosol. Ethanolamine ammonia-lyase (EC 4.3.1.7), no gene assigned.
- ATP [cytosol] + CoA [cytosol] + Decanoate (n-C10:0) [periplasm] + H+ [periplasm] → AMP [cytosol] + Decanoyl-CoA (n-C10:0CoA) [cytosol] + H+ [cytosol] + Diphosphate [cytosol]. Fatty-acid-CoA ligase (decanoate transport via vectoral Co-A coupling), encoded by WP_084580631.1 or WP_084582352.1 or WP_084583422.1.
- Decanoyl-CoA (n-C10:0CoA) + H2O → CoA + Decanoate (n-C10:0) + H+ in the cytosol. Fatty-acid-CoA thioesterase (decanoate) (EC 3.1.2.2), encoded by WP_084580621.1.
- ATP [cytosol] + CoA [cytosol] + Dodecanoate (n-C12:0) [periplasm] + H+ [periplasm] → AMP [cytosol] + Dodecanoyl-CoA (n-C12:0CoA) [cytosol] + H+ [cytosol] + Diphosphate [cytosol]. Fatty-acid-CoA ligase (dodecanoate transport via vectoral Co-A coupling), encoded by WP_084580631.1 or WP_084582352.1 or WP_084583422.1.
- Dodecanoyl-CoA (n-C12:0CoA) + H2O → CoA + Dodecanoate (n-C12:0) + H+ in the cytosol. Fatty-acid-CoA thioesterase (dodecanoate) (EC 3.1.2.2), encoded by WP_084580621.1.
- ATP [cytosol] + CoA [cytosol] + H+ [periplasm] + Tetradecanoate (n-C14:0) [periplasm] → AMP [cytosol] + H+ [cytosol] + Diphosphate [cytosol] + Tetradecanoyl-CoA (n-C14:0CoA) [cytosol]. Fatty-acid-CoA ligase (tetradecanoate transport via vectoral Co-A coupling), encoded by WP_084580631.1 or WP_084582352.1 or WP_084583422.1.
- H2O + Tetradecanoyl-CoA (n-C14:0CoA) → CoA + H+ + Tetradecanoate (n-C14:0) in the cytosol. Fatty-acid-CoA thioesterase (tetradecanoate) (EC 3.1.2.2), encoded by WP_084580621.1 or WP_084583060.1.
- ATP [cytosol] + CoA [cytosol] + H+ [periplasm] + Tetradecenoate (n-C14:1) [periplasm] → AMP [cytosol] + H+ [cytosol] + Diphosphate [cytosol] + Tetradecenoyl-CoA (n-C14:1CoA) [cytosol]. Fatty-acid-CoA ligase (tetradecenoate transport via vectoral Co-A coupling), encoded by WP_084580631.1 or WP_084582352.1 or WP_084583422.1.
- H2O + Tetradecenoyl-CoA (n-C14:1CoA) → CoA + H+ + Tetradecenoate (n-C14:1) in the cytosol. Fatty-acid-CoA thioesterase (tetradecenoate), encoded by WP_084580621.1.
- ATP [cytosol] + CoA [cytosol] + H+ [periplasm] + Hexadecanoate (n-C16:0) [periplasm] → AMP [cytosol] + H+ [cytosol] + Palmitoyl-CoA (n-C16:0CoA) [cytosol] + Diphosphate [cytosol]. Fatty-acid-CoA ligase (hexadecanoate transport via vectoral Co-A coupling), encoded by WP_084580631.1 or WP_084582352.1 or WP_084583422.1.
- H2O + Palmitoyl-CoA (n-C16:0CoA) → CoA + H+ + Hexadecanoate (n-C16:0) in the cytosol. Fatty-acid-CoA thioesterase (hexadecanoate) (EC 3.1.2.22), encoded by WP_084580621.1 or WP_084583060.1.
- ATP [cytosol] + CoA [cytosol] + H+ [periplasm] + Hexadecenoate (n-C16:1) [periplasm] → AMP [cytosol] + H+ [cytosol] + Hexadecenoyl-CoA (n-C16:1CoA) [cytosol] + Diphosphate [cytosol]. Fatty-acid-CoA ligase (hexadecenoate transport via vectoral Co-A coupling), encoded by WP_084580631.1 or WP_084582352.1 or WP_084583422.1.
- H2O + Hexadecenoyl-CoA (n-C16:1CoA) → CoA + H+ + Hexadecenoate (n-C16:1) in the cytosol. Fatty-acid-CoA thioesterase (hexadecenoate), encoded by WP_084580621.1 or WP_084583060.1.
- ATP [cytosol] + CoA [cytosol] + H+ [periplasm] + Octadecanoate (n-C18:0) [periplasm] → AMP [cytosol] + H+ [cytosol] + Diphosphate [cytosol] + Stearoyl-CoA (n-C18:0CoA) [cytosol]. Fatty-acid-CoA ligase (octadecanoate transport via vectoral Co-A coupling), encoded by WP_084580631.1 or WP_084582352.1 or WP_084583422.1.
- H2O + Stearoyl-CoA (n-C18:0CoA) → CoA + H+ + Octadecanoate (n-C18:0) in the cytosol. Fatty-acid-CoA thioesterase (octadecanoate) (EC 3.1.2.2), encoded by WP_084580621.1.
- ATP [cytosol] + CoA [cytosol] + H+ [periplasm] + Octadecenoate (n-C18:1) [periplasm] → AMP [cytosol] + H+ [cytosol] + Octadecenoyl-CoA (n-C18:1CoA) [cytosol] + Diphosphate [cytosol]. Fatty-acid-CoA ligase (octadecenoate transport via vectoral Co-A coupling), encoded by WP_084580631.1 or WP_084582352.1 or WP_084583422.1.
- H2O + Octadecenoyl-CoA (n-C18:1CoA) → CoA + H+ + Octadecenoate (n-C18:1) in the cytosol. Fatty-acid-CoA thioesterase (octadecenoate), encoded by WP_084580621.1.
- ATP [cytosol] + CoA [cytosol] + H+ [periplasm] + Hexanoate (n-C6:0) [periplasm] → AMP [cytosol] + H+ [cytosol] + Hexanoyl-CoA (n-C6:0CoA) [cytosol] + Diphosphate [cytosol]. Fatty-acid-CoA ligase (hexanoate transport via vectoral Co-A coupling), encoded by WP_084580631.1 or WP_084582352.1 or WP_084583422.1.
- H2O + Hexanoyl-CoA (n-C6:0CoA) → CoA + H+ + Hexanoate (n-C6:0) in the cytosol. Fatty-acid-CoA thioesterase (hexanoate), encoded by WP_084580621.1.
- ATP [cytosol] + CoA [cytosol] + H+ [periplasm] + Octanoate (n-C8:0) [periplasm] → AMP [cytosol] + H+ [cytosol] + Octanoyl-CoA (n-C8:0CoA) [cytosol] + Diphosphate [cytosol]. Fatty-acid-CoA ligase (octanoate transport via vectoral Co-A coupling), encoded by WP_084580631.1 or WP_084582352.1 or WP_084583422.1.
- H2O + Octanoyl-CoA (n-C8:0CoA) → CoA + H+ + Octanoate (n-C8:0) in the cytosol. Fatty-acid-CoA thioesterase (octanoate), encoded by WP_084580621.1.
- Acetyl-CoA + D-Glucosamine 1-phosphate → N-Acetyl-D-glucosamine 1-phosphate + CoA + H+ in the cytosol. Glucosamine-1-phosphate N-acetyltransferase (EC 2.3.1.157), encoded by WP_084582847.1.
- N-Acetyl-D-glucosamine 1-phosphate + H+ + UTP → Diphosphate + UDP-N-acetyl-D-glucosamine in the cytosol. UDP-N-acetylglucosamine diphosphorylase (EC 2.7.7.23), encoded by WP_084582847.1.
- Phosphoenolpyruvate + UDP-N-acetyl-D-glucosamine → Phosphate + UDP-N-acetyl-3-O-(1-carboxyvinyl)-D-glucosamine in the cytosol. UDP-N-acetylglucosamine 1-carboxyvinyltransferase (EC 2.5.1.7), encoded by WP_084583484.1.
- H+ + NADPH + UDP-N-acetyl-3-O-(1-carboxyvinyl)-D-glucosamine → NADP+ + UDP-N-acetylmuramate in the cytosol. UDP-N-acetylenolpyruvoylglucosamine reductase (EC 1.3.1.98), encoded by WP_084580423.1.
- L-Alanine + ATP + UDP-N-acetylmuramate → ADP + H+ + Phosphate + UDP-N-acetylmuramoyl-L-alanine in the cytosol. UDP-N-acetylmuramoyl-L-alanine synthetase (EC 6.3.2.8), encoded by WP_084580421.1 or WP_084583282.1.
- ATP + D-Glutamate + UDP-N-acetylmuramoyl-L-alanine → ADP + H+ + Phosphate + UDP-N-acetylmuramoyl-L-alanyl-D-glutamate in the cytosol. UDP-N-acetylmuramoyl-L-alanyl-D-glutamate synthetase (EC 6.3.2.9), encoded by WP_084580415.1.
- Meso-2,6-Diaminoheptanedioate + ATP + UDP-N-acetylmuramoyl-L-alanyl-D-glutamate → ADP + H+ + Phosphate + UDP-N-acetylmuramoyl-L-alanyl-D-gamma-glutamyl-meso-2,6-diaminopimelate in the cytosol. UDP-N-acetylmuramoyl-L-alanyl-D-glutamyl-meso-2,6-diaminopimelate synthetase (EC 6.3.2.13), encoded by WP_084580382.1.
- CTP + D-Glucose 1-phosphate + H+ ⇌ Diphosphate + CDP-glucose in the cytosol. Alpha-D-glucose cytidylyltransferase (EC 2.7.7.33), encoded by WP_084584291.1.
- CDP-glucose → H2O + CDP-4-dehydro-6-deoxy-D-glucose in the cytosol. CDP glucose 4 6 dehydratase (EC 4.2.1.45), no gene assigned.
- H+ + NADH + CDP-4-dehydro-6-deoxy-D-glucose → H2O + NAD+ + CDP-4-dehydro-3-6-dideoxy-D-glucose in the cytosol. CDP 4 dehydro 6 deoxyglucose reductase, no gene assigned.
- H+ + NADH + CDP-4-dehydro-3-6-dideoxy-D-glucose → NAD+ + CDP-abequose in the cytosol. CDP abequose synthase, no gene assigned.
- CDP-abequose + Undecaprenyl diphosphate galactose-rhamnose-mannose → CDP + H+ + Undecaprenyl diphosphate galactose-rhamnose-mannose-abequose in the cytosol. Abequosyl transferase, no gene assigned.
- Acetyl-CoA + Undecaprenyl diphosphate galactose-rhamnose-mannose-abequose → CoA + Undecaprenyl diphosphate galactose-rhamnose-mannose-abequose-acetyl in the cytosol. O-antigen Acetyl-Transferase, no gene assigned.
- DTTP + D-Glucose 1-phosphate + H+ → DTDPglucose + Diphosphate in the cytosol. Glucose-1-phosphate thymidylyltransferase (EC 2.7.7.24), encoded by WP_084582033.1 or WP_084584291.1.
- DTDPglucose → DTDP-4-dehydro-6-deoxy-D-glucose + H2O in the cytosol. DTDPglucose 4,6-dehydratase (EC 4.2.1.46), encoded by WP_084581403.1 or WP_084582035.1 or WP_084582182.1.
- DTDP-4-dehydro-6-deoxy-D-glucose → DTDP-4-dehydro-6-deoxy-L-mannose in the cytosol. DTDP-4-dehydrorhamnose 3,5-epimerase (EC 5.1.3.13), encoded by WP_084582034.1 or WP_084584312.1.
- DTDP-4-dehydro-6-deoxy-L-mannose + H+ + NADPH → DTDP-L-rhamnose + NADP+ in the cytosol. DTDP-4-dehydrorhamnose reductase (EC 1.1.1.133), encoded by WP_084582036.1.
- DTDP-L-rhamnose + Undecaprenyl diphosphate galactose → DTDP + H+ + Undecaprenyl diphosphate galactose-rhamnose in the cytosol. Rhamnosyl transferase, no gene assigned.
- GDP-D-mannose + Undecaprenyl diphosphate galactose-rhamnose → GDP + H+ + Undecaprenyl diphosphate galactose-rhamnose-mannose in the cytosol. Mannosyl transferase, no gene assigned.
- D-Glucose 1-phosphate + H+ + UTP → Diphosphate + UDPglucose in the cytosol. UTP-glucose-1-phosphate uridylyltransferase (irreversible) (EC 2.7.7.9), encoded by WP_084584452.1.
- H2O + 2 NAD+ + UDPglucose → 3 H+ + 2 NADH + UDP-D-glucuronate in the cytosol. UDPglucose 6-dehydrogenase (EC 1.1.1.22), encoded by WP_084581556.1.
- D-Fructose 6-phosphate + L-Glutamine → D-Glucosamine 6-phosphate + L-Glutamate in the cytosol. Glutamine-fructose-6-phosphate transaminase (EC 2.6.1.16), encoded by WP_084581668.1 or WP_084582845.1.
- D-Glucosamine 1-phosphate ⇌ D-Glucosamine 6-phosphate in the cytosol. Phosphoglucosamine mutase (EC 5.4.2.10), encoded by WP_084583764.1.
- D-Glutamate ⇌ L-Glutamate in the cytosol. Glutamate racemase (EC 5.1.1.3), encoded by WP_084583113.1.
- H2O + 1D-myo-Inositol 1-phosphate → Myo-Inositol + Phosphate in the cytosol. Myo-inositol 1-phosphatase (EC 3.1.3.25), encoded by WP_084578930.1 or WP_084580716.1 or WP_084583786.1.
- H2O + Undecaprenyl diphosphate → H+ + Phosphate + Undecaprenyl phosphate in the cytosol. Undecaprenyl-diphosphatase, encoded by WP_084583797.1.
- 2 H+ + Undecaprenyl phosphate + UDPgalactose → UMP + Undecaprenyl diphosphate galactose in the cytosol. Undecaprenol-phosphate galactosephosphotransferase, no gene assigned.
- H2O + Undecaprenyl diphosphate → H+ + Phosphate + Undecaprenyl phosphate in the extracellular space. Undecaprenyl-diphosphatase (periplasm), encoded by WP_084583797.1.
- GDP-D-mannose + H2O → GMP + 2 H+ + D-Mannose 1-phosphate in the cytosol. GDP-mannose phyrophosphatase (EC 3.6.1.21), encoded by WP_084582800.1.
- GDP + H+ + D-Mannose 1-phosphate → GDP-D-mannose + Phosphate in the cytosol. Mannose-1-phosphate guanylyltransferase (GDP) (EC 2.7.7.22), encoded by WP_084579826.1 or WP_084583647.1.

Genes: WP_084580965.1, WP_084582281.1, WP_084582319.1, WP_084582646.1, WP_084582776.1, WP_084583051.1, WP_084582391.1, WP_084582644.1, WP_084582084.1, WP_084580425.1, WP_084581631.1, WP_084583974.1, WP_084581300.1, WP_084580621.1, WP_084583060.1, WP_084580631.1, WP_084582352.1, WP_084583422.1, WP_084582847.1, WP_084584291.1, WP_084582033.1, WP_084584452.1, WP_084582800.1, WP_084581668.1, WP_084582845.1, WP_084583113.1, WP_084579826.1, WP_084583647.1, WP_084578930.1, WP_084580716.1, WP_084583786.1, WP_084580384.1, WP_084583764.1, WP_084582034.1, WP_084584312.1, WP_084582036.1, WP_084581403.1, WP_084582035.1, WP_084582182.1, WP_084580382.1, WP_084583484.1, WP_084580419.1, WP_084580415.1, WP_084580421.1, WP_084583282.1, WP_084580423.1, WP_084583797.1, WP_084581556.1, WP_084580413.1